A KEGG organism pathway
Organism: Lutimonas zeaxanthinifaciens (Prokaryotes > Bacteria > Bacteroidota > Lutimonas)
Derived from the reference map by orthology, which does not show that the pathway is active here.

Genes
QZH61_06370: exonuclease domain-containing protein [K02342; EC 2.7.7.7]
QZH61_08215: exonuclease domain-containing protein [K02342; EC 2.7.7.7]
QZH61_11540: exonuclease domain-containing protein [K02342; EC 2.7.7.7]
dnaE (QZH61_03770): DNA polymerase III subunit alpha [K02337; EC 2.7.7.7]
dnaE (QZH61_10765): DNA polymerase III subunit alpha [K02337; EC 2.7.7.7]
QZH61_14970: DNA polymerase III subunit delta' [K02341; EC 2.7.7.7]
holA (QZH61_08745): DNA polymerase III subunit delta [K02340; EC 2.7.7.7]
dnaN (QZH61_04295): DNA polymerase III subunit beta [K02338; EC 2.7.7.7]
dnaB (QZH61_09640): replicative DNA helicase [K02314; EC 5.6.2.3]
dnaG (QZH61_12810): DNA primase [K02316; EC 2.7.7.101]
ssb (QZH61_02770): single-stranded DNA-binding protein [K03111]
ssb (QZH61_14920): single-stranded DNA-binding protein [K03111]
rnhA (QZH61_14665): ribonuclease HI [K03469; EC 3.1.26.4]
QZH61_12315: ribonuclease HII [K03470; EC 3.1.26.4]
polA (QZH61_01350): DNA polymerase I [K02335; EC 2.7.7.7]
ligA (QZH61_10530): NAD-dependent DNA ligase LigA [K01972; EC 6.5.1.2]

The pathway described above: DNA replication - Lutimonas zeaxanthinifaciens
KEGG pathway luy03030
Class: Genetic Information Processing > Replication and repair

A complex network of interacting proteins and enzymes is required for DNA replication. Generally, DNA replication follows a multistep enzymatic pathway. At the DNA replication fork, a DNA helicase (DnaB or MCM complex) precedes the DNA synthetic machinery and unwinds the duplex parental DNA in cooperation with the SSB or RPA. On the leading strand, replication occurs continuously in a 5 to 3 direction, whereas on the lagging strand, DNA replication occurs discontinuously by synthesis and joining of short Okazaki fragments. In prokaryotes, the leading strand replication apparatus consists of a DNA polymerase (pol III core), a sliding clamp (beta), and a clamp loader (gamma delta complex). The DNA primase (DnaG) is needed to form RNA primers. Normally, during replication of the lagging-strand DNA template, an RNA primer is removed either by an RNase H or by the 5 to 3 exonuclease activity of DNA pol I, and the DNA ligase joins the Okazaki fragments. In eukaryotes, three DNA polymerases (alpha, delta, and epsilon) have been identified. DNA primase forms a permanent complex with DNA polymerase alpha. PCNA and RFC function as a clamp and a clamp loader. FEN 1 and RNase H1 remove the RNA from the Okazaki fragments and DNA ligase I joins the DNA.
